One carbon pool by folate - Candidatus Planktophila lacus
KEGG pathway plan00670
Organism: Candidatus Planktophila lacus (Prokaryotes > Bacteria > Actinomycetota > Planktophila)
Genes are placed on KEGG's reference pathway by orthology. The organism may not use every step.
Class: Metabolism > Metabolism of cofactors and vitamins

C1-unit interconversion, prokaryotes (module M00140, partly present):
Step 1: Tetrahydrofolate <=> 5,10-Methylenetetrahydrofolate. 5,10-Methylenetetrahydrofolate + Glycine + H2O <=> Tetrahydrofolate + L-Serine (R00945, EC 2.1.2.1). Catalysed by glycine hydroxymethyltransferase: A1s21148_01435.
Step 2: 5,10-Methylenetetrahydrofolate <=> 5,10-Methenyltetrahydrofolate. 5,10-Methylenetetrahydrofolate + NADP+ <=> 5,10-Methenyltetrahydrofolate + NADPH (R01220, EC 1.5.1.5). Catalysed by methylenetetrahydrofolate dehydrogenase (NADP+) / methenyltetrahydrofolate cyclohydrolase: A1s21148_05720.
Step 3: 5,10-Methenyltetrahydrofolate <=> 10-Formyltetrahydrofolate. 5,10-Methenyltetrahydrofolate + H2O <=> 10-Formyltetrahydrofolate + H+ (R01655, EC 3.5.4.9). Catalysed by methylenetetrahydrofolate dehydrogenase (NADP+) / methenyltetrahydrofolate cyclohydrolase: A1s21148_05720.
Step 4: 10-Formyltetrahydrofolate <=> Tetrahydrofolate. Reaction R00943. No gene is listed for this step.

Further reactions:
* 5-Methyltetrahydrofolate <=> Tetrahydrofolate. 5-Methyltetrahydrofolate + L-Homocysteine <=> Tetrahydrofolate + L-Methionine (R00946, EC 2.1.1.13). Catalysed by 5-methyltetrahydrofolate--homocysteine methyltransferase: A1s21148_03590.
* Tetrahydrofolate <=> 5,10-Methylenetetrahydrofolate. [Protein]-S8-aminomethyldihydrolipoyllysine + Tetrahydrofolate <=> Dihydrolipoylprotein + 5,10-Methylenetetrahydrofolate + Ammonia (R04125, EC 2.1.2.10). Catalysed by glycine cleavage system T protein (aminomethyltransferase): A1s21148_04110.
* 5,10-Methylenetetrahydrofolate <=> Tetrahydrofolate. 5,10-Methylenetetrahydrofolate + dUMP + NADPH + H+ <=> Tetrahydrofolate + dTMP + NADP+ (R06613, EC 2.1.1.148). Catalysed by thymidylate synthase (FAD): A1s21148_04600.
* 5,10-Methylenetetrahydrofolate => 5-Methyltetrahydrofolate. 5-Methyltetrahydrofolate + NAD+ <=> 5,10-Methylenetetrahydrofolate + NADH + H+ (R07168, EC 1.5.1.54). Catalysed by methylenetetrahydrofolate reductase (NADH): A1s21148_02840.
* 5,10-Methenyltetrahydrofolate => Folinic acid. Folinic acid <=> 5,10-Methenyltetrahydrofolate + H2O (R02300, EC 2.1.2.10). Catalysed by glycine cleavage system T protein (aminomethyltransferase): A1s21148_04110.
* Folinic acid => 5,10-Methenyltetrahydrofolate. ATP + Folinic acid + H+ <=> ADP + Orthophosphate + 5,10-Methenyltetrahydrofolate (R02301, EC 6.3.3.2). Catalysed by 5-formyltetrahydrofolate cyclo-ligase: A1s21148_00730.
* 5,10-Methenyltetrahydrofolate => Tetrahydrofolate. 5'-Phosphoribosylglycinamide + 5,10-Methenyltetrahydrofolate + H2O <=> 5'-Phosphoribosyl-N-formylglycinamide + Tetrahydrofolate (R04326, EC 2.1.2.2). Catalysed by phosphoribosylglycinamide formyltransferase 1: A1s21148_05730.
* 10-Formyltetrahydrofolate => Tetrahydrofolate. 10-Formyltetrahydrofolate + H2O <=> Formate + Tetrahydrofolate (R00944, EC 3.5.1.10). Catalysed by formyltetrahydrofolate deformylase: A1s21148_00700.
* 10-Formyltetrahydrofolate => Tetrahydrofolate. L-Methionyl-tRNA + 10-Formyltetrahydrofolate <=> Tetrahydrofolate + N-Formylmethionyl-tRNA (R03940, EC 2.1.2.9). Catalysed by methionyl-tRNA formyltransferase: A1s21148_03705.
* 10-Formyltetrahydrofolate <=> Tetrahydrofolate. 10-Formyltetrahydrofolate + 5'-Phosphoribosylglycinamide <=> Tetrahydrofolate + 5'-Phosphoribosyl-N-formylglycinamide (R04325, EC 2.1.2.2). Catalysed by phosphoribosylglycinamide formyltransferase 1: A1s21148_05730.
* 10-Formyltetrahydrofolate <=> Tetrahydrofolate. 10-Formyltetrahydrofolate + 1-(5'-Phosphoribosyl)-5-amino-4-imidazolecarboxamide <=> Tetrahydrofolate + 1-(5'-Phosphoribosyl)-5-formamido-4-imidazolecarboxamide (R04560, EC 2.1.2.3). Catalysed by phosphoribosylaminoimidazolecarboxamide formyltransferase / IMP cyclohydrolase: A1s21148_05725.

Modules complete in this genome:
* Glycine cleavage system (M00621)
